Organism: Streptomyces calidiresistens. Proteins placed by automatic annotation (unreviewed entries).

Member: phosphoenolpyruvate guanylyltransferase (EC 2.7.7.105). Genes: cofC (FOE67_10335, A0A7W3T2T3)
  phosphoenolpyruvate + GTP + H(+) = enolpyruvoyl-2-diphospho-5'-guanosine + diphosphate [RHEA:30519]
Member: coenzyme F420-0:L-glutamate ligase (EC 6.3.2.31); coenzyme F420-1:gamma-L-glutamate ligase (EC 6.3.2.34); dehydro coenzyme F420 reductase (EC 1.3.8.17). Genes: fbiB (FOE67_23135, A0A7W3XYZ0)
  oxidized coenzyme F420-0 + GTP + L-glutamate = oxidized coenzyme F420-1 + GDP + phosphate + H(+) [RHEA:30555]
  oxidized coenzyme F420-1 + GTP + L-glutamate = oxidized coenzyme F420-2 + GDP + phosphate + H(+) [RHEA:30523]
  oxidized coenzyme F420-0 + FMN + H(+) = dehydro coenzyme F420-0 + FMNH2 [RHEA:60360]

Pathway: coenzyme F420 biosynthesis (cofactor biosynthesis) in Streptomyces calidiresistens.
